Teichoic acid biosynthesis - Couchioplanes caeruleus
KEGG pathway ccaz00552
Organism: Couchioplanes caeruleus (Prokaryotes > Bacteria > Actinomycetota > Couchioplanes)
The steps and any description are KEGG's general ones. This genome's genes are matched to them by orthology.
Class: Metabolism > Glycan biosynthesis and metabolism

Teichoic acids (TAs) are a class of cell surface glycopolymers found in the cell wall of Gram-positive bacteria. They are anionic polymers consisting of glycerol phosphate (GroP) or ribitol phosphate (RboP) repeat units linked by phosphodiester bonds. There are two types of teichoic acids: wall teichoic acid (WTA), which is attached to peptidoglycan by a disaccharide linkage unit, and lipoteichoic acid (LTA), which is attached to the plasma membrane by the Glc-DAG anchor. The repat units of both WTA and LTA may further be modified by glycosyl residues and/or D-alanine esters, generating structural variations.

Reactions:
* di-trans,poly-cis-Undecaprenyl diphosphate => di-trans,poly-cis-Undecaprenyl phosphate. di-trans,poly-cis-Undecaprenyl diphosphate + H2O <=> di-trans,poly-cis-Undecaprenyl phosphate + Orthophosphate (R05627, EC 3.6.1.27). Catalysed by undecaprenyl-diphosphatase: COUCH_14795, COUCH_21155; undecaprenyl-diphosphatase: COUCH_15700.
